NAD(+) biosynthesis in Helicobacter ganmani

Class: Cofactor biosynthesis. Proteins placed by automatic annotation (unreviewed entries).

Sub-pathway: iminoaspartate from L-aspartate (oxidase route)
Step 1 of 1: L-aspartate oxidase (EC 1.4.3.16). Genes: CQA43_00575 (A0A3D8IGM2)
  L-aspartate + O2 = iminosuccinate + H2O2 [RHEA:25876]

Sub-pathway: nicotinate D-ribonucleotide from quinolinate
Step 1 of 1: nicotinate-nucleotide diphosphorylase (carboxylating) (EC 2.4.2.19). Genes: CQA43_07890 (A0A3D8I9Y8)
  nicotinate beta-D-ribonucleotide + CO2 + diphosphate = quinolinate + 5-phospho-alpha-D-ribose 1-diphosphate + 2 H(+) [RHEA:12733]

Sub-pathway: deamido-NAD(+) from nicotinate D-ribonucleotide
Step 1 of 1: nicotinate-nucleotide adenylyltransferase (EC 2.7.7.18). Genes: nadD (CQA43_05005, A0A3D8ICT9)
  nicotinate beta-D-ribonucleotide + ATP + H(+) = deamido-NAD(+) + diphosphate [RHEA:22860]

Sub-pathway: NAD(+) from deamido-NAD(+) (ammonia route)
Step 1 of 1: NAD(+) synthase (EC 6.3.1.5). Genes: nadE (CQA43_04565, A0A3D8IE54)
  deamido-NAD(+) + NH4(+) + ATP = AMP + diphosphate + NAD(+) + H(+) [RHEA:21188]

Not placed at a step:
Other members. Genes: CQA43_07895 (A0A3D8IBX6)
